# DNA replication - Paraneptunicella aestuarii
KEGG pathway paew03030
Organism: Paraneptunicella aestuarii (Prokaryotes > Bacteria > other Gammaproteobacteria > Paraneptunicella)
Projected from a reference pathway through KEGG orthologs, so not all of it need apply to this organism.
Class: Genetic Information Processing > Replication and repair

[Genes]
  KIH87_06655: 3'-5' exonuclease [K02342; EC 2.7.7.7]
  dnaQ (KIH87_10820): DNA polymerase III subunit epsilon [K02342; EC 2.7.7.7]
  dnaE (KIH87_05005): DNA polymerase III subunit alpha [K02337; EC 2.7.7.7]
  dnaX (KIH87_13755): DNA polymerase III subunit gamma/tau [K02343; EC 2.7.7.7]
  holB (KIH87_08800): DNA polymerase III subunit delta' [K02341; EC 2.7.7.7]
  holA (KIH87_06200): DNA polymerase III subunit delta [K02340; EC 2.7.7.7]
  KIH87_18360: DNA polymerase III subunit chi [K02339; EC 2.7.7.7]
  dnaN (KIH87_00010): DNA polymerase III subunit beta [K02338; EC 2.7.7.7]
  dnaB (KIH87_16340): replicative DNA helicase [K02314; EC 5.6.2.3]
  dnaG (KIH87_15340): DNA primase [K02316; EC 2.7.7.101]
  KIH87_01440: single-stranded DNA-binding protein [K03111]
  rnhA (KIH87_10825): ribonuclease HI [K03469; EC 3.1.26.4]
  rnhB (KIH87_05000): ribonuclease HII [K03470; EC 3.1.26.4]
  polA (KIH87_00060): DNA polymerase I [K02335; EC 2.7.7.7]
  ligA (KIH87_09335): NAD-dependent DNA ligase LigA [K01972; EC 6.5.1.2]
